# Pyruvate metabolism - Coprococcus eutactus
KEGG pathway cev00620
Organism: Coprococcus eutactus (Prokaryotes > Bacteria > Clostridia > Coprococcus)
Projected from a reference pathway through KEGG orthologs, so not all of it need apply to this organism.
Class: Metabolism > Carbohydrate metabolism

Phosphate acetyltransferase-acetate kinase pathway, acetyl-CoA => acetate (module M00579, complete in this genome):
Step 1: Acetyl-CoA <=> Acetyl phosphate. Acetyl-CoA + Orthophosphate <=> CoA + Acetyl phosphate (R00230, EC 2.3.1.8). Catalysed by phosphate acetyltransferase: pta (LK421_00180).
Step 2: Acetyl phosphate <=> Acetate. ATP + Acetate <=> ADP + Acetyl phosphate (R00315, EC 2.7.2.1). Catalysed by acetate kinase: LK421_00185.

Further reactions:
* Pyruvate <=> Acetyl-CoA. 2 Reduced ferredoxin + Acetyl-CoA + CO2 + 2 H+ <=> 2 Oxidized ferredoxin + Pyruvate + CoA (R01196, EC 1.2.7.1). Catalysed by pyruvate ferredoxin oxidoreductase alpha subunit: porA (LK421_02440); pyruvate ferredoxin oxidoreductase beta subunit: LK421_02445; pyruvate ferredoxin oxidoreductase delta subunit: LK421_02435; pyruvate ferredoxin oxidoreductase gamma subunit: LK421_02430.
* Pyruvate <=> Phosphoenolpyruvate. ATP + Pyruvate + Orthophosphate <=> AMP + Phosphoenolpyruvate + Diphosphate (R00206, EC 2.7.9.1). Catalysed by pyruvate, orthophosphate dikinase: ppdK (LK421_12710).
* Phosphoenolpyruvate => Pyruvate. ATP + Pyruvate <=> ADP + Phosphoenolpyruvate (R00200, EC 2.7.1.40). Catalysed by pyruvate kinase: pyk (LK421_10470).
* Acetyl phosphate => Acetate. Acetyl phosphate + H2O <=> Acetate + Orthophosphate (R00317, EC 3.6.1.7). Catalysed by acylphosphatase: LK421_12515.
* Acetyl-CoA + Formate <=> Pyruvate. Acetyl-CoA + Formate <=> CoA + Pyruvate (R00212, EC 2.3.1.54). Catalysed by formate C-acetyltransferase: pflB (LK421_13010).
* Acetate <=> Acetyl adenylate. ATP + Acetate <=> Diphosphate + Acetyl adenylate (R00316, EC 6.2.1.1). Catalysed by acetyl-CoA synthetase: LK421_05995.
* Acetyl adenylate <=> Acetyl-CoA. Acetyl adenylate + CoA <=> AMP + Acetyl-CoA (R00236, EC 6.2.1.1). Catalysed by acetyl-CoA synthetase: LK421_05995.
* Acetyl-CoA => Acetoacetyl-CoA. 2 Acetyl-CoA <=> CoA + Acetoacetyl-CoA (R00238, EC 2.3.1.9). Catalysed by acetyl-CoA C-acetyltransferase: LK421_13460.
* (S)-Malate <=> Pyruvate. (S)-Malate + NAD+ <=> Pyruvate + CO2 + NADH + H+ (R00214, EC 1.1.1.38). Catalysed by malate dehydrogenase (oxaloacetate-decarboxylating): LK421_06140.
* Acetyl-CoA <=> Acetate. Acetyl-CoA + Propanoate <=> Acetate + Propanoyl-CoA (R00928, EC 2.8.3.1). Catalysed by propionate CoA-transferase: LK421_09435.
* Acetyl-CoA => alpha-Isopropylmalate. alpha-Isopropylmalate + CoA <=> Acetyl-CoA + 3-Methyl-2-oxobutanoic acid + H2O (R01213, EC 2.3.3.13). Catalysed by 2-isopropylmalate synthase: LK421_03475.
* (R)-Lactate <=> Pyruvate. (R)-Lactate + NAD+ <=> Pyruvate + NADH + H+ (R00704, EC 1.1.1.28). Catalysed by D-lactate dehydrogenase: LK421_04140.
* Oxaloacetate <=> Phosphoenolpyruvate. ATP + Oxaloacetate <=> ADP + Phosphoenolpyruvate + CO2 (R00341, EC 4.1.1.49). Catalysed by phosphoenolpyruvate carboxykinase (ATP): pckA (LK421_10790).
* Phosphoenolpyruvate => Pyruvate. Nucleoside triphosphate + Pyruvate <=> NDP + Phosphoenolpyruvate (R02320, EC 2.7.1.40). Catalysed by pyruvate kinase: pyk.
* Oxaloacetate => Pyruvate. Oxaloacetate + 2 Sodium cation <=> Pyruvate + CO2 + 2 Sodium cation (R12212, EC 7.2.4.2). Catalysed by oxaloacetate decarboxylase (Na+ extruding) subunit alpha: LK421_00710; carboxybiotin decarboxylase: LK421_00715.
* (S)-Malate <=> Fumarate. (S)-Malate <=> Fumarate + H2O (R01082, EC 4.2.1.2). Catalysed by fumarate hydratase subunit alpha: LK421_06775; fumarate hydratase subunit beta: LK421_06770.
* (S)-Lactate <=> Pyruvate. (S)-Lactate + NAD+ <=> Pyruvate + NADH + H+ (R00703, EC 1.1.1.27). Catalysed by L-lactate dehydrogenase: LK421_11820.
* (R)-S-Lactoylglutathione => (R)-Lactate. (R)-S-Lactoylglutathione + H2O <=> Glutathione + (R)-Lactate (R01736, EC 3.1.2.6). Catalysed by hydroxyacylglutathione hydrolase: LK421_07450.
* (R)-S-Lactoylglutathione <=> Methylglyoxal. (R)-S-Lactoylglutathione <=> Glutathione + Methylglyoxal (R02530, EC 4.4.1.5). Catalysed by lactoylglutathione lyase: LK421_02915.

Modules complete in this genome:
* Phosphate acetyltransferase-acetate kinase pathway, acetyl-CoA => acetate (M00579)
* Pyruvate oxidation, pyruvate => acetyl-CoA (M00307)
